Cell wall organisation > cell wall proteins > hydroxyproline-rich glycoprotein activities > arabinogalactan-protein activities
Physcomitrium patens, MapMan bin assignment (MapMan store resource 542)

Identifier: 21.4.1.1
Parent bin: Cell wall organisation > cell wall proteins > hydroxyproline-rich glycoprotein activities
Child terms with annotated genes: Cell wall organisation > cell wall proteins > hydroxyproline-rich glycoprotein activities > arabinogalactan-protein activities > classical arabinogalactan protein (1); Cell wall organisation > cell wall proteins > hydroxyproline-rich glycoprotein activities > arabinogalactan-protein activities > Fasciclin-type arabinogalactan protein (FLA) (2); Cell wall organisation > cell wall proteins > hydroxyproline-rich glycoprotein activities > arabinogalactan-protein activities > Xylogen-type arabinogalactan protein (XYP/XYLP) (1); Cell wall organisation > cell wall proteins > hydroxyproline-rich glycoprotein activities > arabinogalactan-protein activities > arabinogalactan protein glycosylation (4)

Cell wall organisation > cell wall proteins > hydroxyproline-rich glycoprotein activities > arabinogalactan-protein activities > classical arabinogalactan protein (1):
pp3c21_16670v3.1

Cell wall organisation > cell wall proteins > hydroxyproline-rich glycoprotein activities > arabinogalactan-protein activities > Fasciclin-type arabinogalactan protein (FLA) (2):
pp3c16_8540v3.1, pp3c25_5850v3.1

Cell wall organisation > cell wall proteins > hydroxyproline-rich glycoprotein activities > arabinogalactan-protein activities > Xylogen-type arabinogalactan protein (XYP/XYLP) (1):
- pp3c6_760v3.1

Cell wall organisation > cell wall proteins > hydroxyproline-rich glycoprotein activities > arabinogalactan-protein activities > arabinogalactan protein glycosylation (4):
- pp3c20_2940v3.1
- pp3c24_18410v3.1
- pp3c2_8470v3.1
- pp3c1_39880v3.1
